Organism: Salinarimonas soli. Proteins placed by automatic annotation (unreviewed entries).

Member: dTDP-4-dehydrorhamnose 3,5-epimerase (EC 5.1.3.13). Genes: rfbC (F0L46_00455, A0A5B2VZZ2)
  dTDP-4-dehydro-6-deoxy-alpha-D-glucose = dTDP-4-dehydro-beta-L-rhamnose [RHEA:16969]
Member: dTDP-4-dehydrorhamnose reductase (EC 1.1.1.133). Genes: F0L46_18150 (A0A5B2VCB4)
  dTDP-beta-L-rhamnose + NADP(+) = dTDP-4-dehydro-beta-L-rhamnose + NADPH + H(+) [RHEA:21796]

Pathway: dTDP-L-rhamnose biosynthesis (carbohydrate biosynthesis) in Salinarimonas soli.
